Malonyl-CoA biosynthesis in Xenorhabdus eapokensis

Class: Lipid metabolism. Proteins placed by automatic annotation (unreviewed entries).

Sub-pathway: malonyl-CoA from acetyl-CoA
Step 1 of 1: biotin carboxylase (EC 6.3.4.14). Genes: Xedl_03423 (A0A1Q5TIP7)
  N(6)-biotinyl-L-lysyl-[protein] + hydrogencarbonate + ATP = N(6)-carboxybiotinyl-L-lysyl-[protein] + ADP + phosphate + H(+) [RHEA:13501]
Step 1 of 1: acetyl-CoA carboxytransferase (EC 2.1.3.15). Genes: accA (Xedl_01790, A0A1Q5TTE7), accD (Xedl_01364, A0A1Q5TUE5)
  N(6)-carboxybiotinyl-L-lysyl-[protein] + acetyl-CoA = N(6)-biotinyl-L-lysyl-[protein] + malonyl-CoA [RHEA:54728]
